EMBL GEMs Psychroflexus sediminis DSM 19803: Glycerophospholipid metabolism
Organism: Psychroflexus sediminis DSM 19803
122 reactions and 10 genes.
The model file names no subsystems; reactions are grouped by the subsystem or pathway that their identifiers have in BiGG, VMH, KEGG or MetaCyc, so a group may be only a fragment of its pathway.

1. 2-acyl-glycerophospho-glycerol acyltransferase (n-C12:0)
   2-Acyl-sn-glycero-3-phosphoglycerol (n-C12:0) + ATP + Dodecanoate (n-C12:0) -> AMP + Phosphatidylglycerol (didodecanoyl, n-C12:0) + Diphosphate  (cytosol)

2. 2-acyl-glycerophospho-glycerol acyltransferase (n-C14:0)
   2-Acyl-sn-glycero-3-phosphoglycerol (n-C14:0) + ATP + Tetradecanoate (n-C14:0) -> AMP + Phosphatidylglycerol (ditetradecanoyl, n-C14:0) + Diphosphate  (cytosol)

3. 2-acyl-glycerophospho-glycerol acyltransferase (n-C14:1)
   2-Acyl-sn-glycero-3-phosphoglycerol (n-C14:1) + ATP + Tetradecenoate (n-C14:1) -> AMP + Phosphatidylglycerol (ditetradec-7-enoyl, n-C14:1) + Diphosphate  (cytosol)

4. 2-acyl-glycerophospho-glycerol acyltransferase (n-C16:0)
   2-Acyl-sn-glycero-3-phosphoglycerol (n-C16:0) + ATP + Hexadecanoate (n-C16:0) -> AMP + Phosphatidylglycerol (dihexadecanoyl, n-C16:0) + Diphosphate  (cytosol)

5. 2-acyl-glycerophospho-glycerol acyltransferase (n-C18:0)
   2-Acyl-sn-glycero-3-phosphoglycerol (n-C18:0) + ATP + Octadecanoate (n-C18:0) -> AMP + Phosphatidylglycerol (dioctadecanoyl, n-C18:0) + Diphosphate  (cytosol)

6. 2-acyl-glycerophospho-glycerol acyltransferase (n-C18:1)
   2-Acyl-sn-glycero-3-phosphoglycerol (n-C18:1) + ATP + Octadecenoate (n-C18:1) -> AMP + Phosphatidylglycerol (dioctadec-11-enoyl, n-C18:1) + Diphosphate  (cytosol)

7. Glycerophosphodiester phosphodiesterase (Glycerophosphoethanolamine), EC 3.1.4.46
   Sn-Glycero-3-phosphoethanolamine + H2O -> Ethanolamine + Glycerol 3-phosphate + H+  (cytosol)
   Genes: WP_093365863.1

8. Glycerol-3-phosphate acyltransferase (C12:0), EC 2.3.1.15
   Dodecanoyl-ACP (n-C12:0ACP) + Glycerol 3-phosphate -> 1-dodecanoyl-sn-glycerol 3-phosphate + Acyl carrier protein  (cytosol)

9. 1-tetradecanoyl-sn-glycerol 3-phosphate O-acyltransferase (n-C12:0), EC 2.3.1.51
   1-dodecanoyl-sn-glycerol 3-phosphate + Dodecanoyl-ACP (n-C12:0ACP) -> Acyl carrier protein + 1,2-didodecanoyl-sn-glycerol 3-phosphate  (cytosol)
   Genes: WP_093363959.1 or WP_093368055.1

10. CDP-diacylglycerol synthetase (n-C12:0), EC 2.7.7.41
   CTP + H+ + 1,2-didodecanoyl-sn-glycerol 3-phosphate -> CDP-1,2-didodecanoylglycerol + Diphosphate  (cytosol)
   Genes: WP_093366210.1

11. Phosphatidylglycerol synthase (n-C12:0), EC 2.7.8.5
   CDP-1,2-didodecanoylglycerol + Glycerol 3-phosphate -> CMP + H+ + Phosphatidylglycerophosphate (didodecanoyl, n-C12:0)  (cytosol)

12. Phosphatidylserine syntase (n-C12:0), EC 2.7.8.8
   CDP-1,2-didodecanoylglycerol + L-Serine -> CMP + H+ + Phosphatidylserine (didodecanoyl, n-C12:0)  (cytosol)

13. Phosphatidylserine decarboxylase (n-C12:0), EC 4.1.1.65
   H+ + Phosphatidylserine (didodecanoyl, n-C12:0) -> CO2 + Phosphatidylethanolamine (didodecanoyl, n-C12:0)  (cytosol)
   Genes: WP_093365661.1

14. Phosphatidate phosphatase (n-C12:0)
   H2O + 1,2-didodecanoyl-sn-glycerol 3-phosphate -> 1,2-Diacyl-sn-glycerol (didodecanoyl, n-C12:0) + Phosphate  (cytosol)

15. Diacylglycerol kinase (n-C12:0)
   1,2-Diacyl-sn-glycerol (didodecanoyl, n-C12:0) + ATP -> ADP + H+ + 1,2-didodecanoyl-sn-glycerol 3-phosphate  (cytosol)
   Genes: WP_093366374.1

16. Glycerol-3-phosphate acyltransferase (C14:0), EC 2.3.1.15
   Glycerol 3-phosphate + Myristoyl-ACP (n-C14:0ACP) -> 1-tetradecanoyl-sn-glycerol 3-phosphate + Acyl carrier protein  (cytosol)

17. 1-tetradecanoyl-sn-glycerol 3-phosphate O-acyltransferase (n-C14:0), EC 2.3.1.51
   1-tetradecanoyl-sn-glycerol 3-phosphate + Myristoyl-ACP (n-C14:0ACP) -> Acyl carrier protein + 1,2-ditetradecanoyl-sn-glycerol 3-phosphate  (cytosol)
   Genes: WP_093368055.1

18. CDP-diacylglycerol synthetase (n-C14:0), EC 2.7.7.41
   CTP + H+ + 1,2-ditetradecanoyl-sn-glycerol 3-phosphate -> CDP-1,2-ditetradecanoylglycerol + Diphosphate  (cytosol)
   Genes: WP_093366210.1

19. Phosphatidylglycerol synthase (n-C14:0)
   CDP-1,2-ditetradecanoylglycerol + Glycerol 3-phosphate -> CMP + H+ + Phosphatidylglycerophosphate (ditetradecanoyl, n-C14:0)  (cytosol)

20. Phosphatidylserine syntase (n-C14:0)
   CDP-1,2-ditetradecanoylglycerol + L-Serine -> CMP + H+ + Phosphatidylserine (ditetradecanoyl, n-C14:0)  (cytosol)

21. Phosphatidylserine decarboxylase (n-C14:0)
   H+ + Phosphatidylserine (ditetradecanoyl, n-C14:0) -> CO2 + Phosphatidylethanolamine (ditetradecanoyl, n-C14:0)  (cytosol)
   Genes: WP_093365661.1

22. Phosphatidate phosphatase (n-C14:0)
   H2O + 1,2-ditetradecanoyl-sn-glycerol 3-phosphate -> 1,2-Diacyl-sn-glycerol (ditetradecanoyl, n-C14:0) + Phosphate  (cytosol)

23. Diacylglycerol kinase (n-C14:0)
   1,2-Diacyl-sn-glycerol (ditetradecanoyl, n-C14:0) + ATP -> ADP + H+ + 1,2-ditetradecanoyl-sn-glycerol 3-phosphate  (cytosol)
   Genes: WP_093366374.1

24. Glycerol-3-phosphate acyltransferase (C14:1), EC 2.3.1.15
   Glycerol 3-phosphate + Cis-tetradec-7-enoyl-[acyl-carrier protein] (n-C14:1) -> 1-tetradec-7-enoyl-sn-glycerol 3-phosphate + Acyl carrier protein  (cytosol)

25. 1-tetradec-7-enoyl-sn-glycerol 3-phosphate O-acyltransferase (n-C14:1), EC 2.3.1.51
   1-tetradec-7-enoyl-sn-glycerol 3-phosphate + Cis-tetradec-7-enoyl-[acyl-carrier protein] (n-C14:1) -> Acyl carrier protein + 1,2-ditetradec-7-enoyl-sn-glycerol 3-phosphate  (cytosol)

26. CDP-diacylglycerol synthetase (n-C14:1), EC 2.7.7.41
   CTP + H+ + 1,2-ditetradec-7-enoyl-sn-glycerol 3-phosphate -> CDP-1,2-ditetradec-7-enoylglycerol + Diphosphate  (cytosol)

27. Phosphatidylglycerol synthase (n-C14:1)
   CDP-1,2-ditetradec-7-enoylglycerol + Glycerol 3-phosphate -> CMP + H+ + Phosphatidylglycerophosphate (ditetradec-7-enoyl, n-C14:1)  (cytosol)

28. Phosphatidylserine syntase (n-C14:1)
   CDP-1,2-ditetradec-7-enoylglycerol + L-Serine -> CMP + H+ + Phosphatidylserine (ditetradec-7-enoyl, n-C14:1)  (cytosol)

29. Phosphatidylserine decarboxylase (n-C14:1)
   H+ + Phosphatidylserine (ditetradec-7-enoyl, n-C14:1) -> CO2 + Phosphatidylethanolamine (ditetradec-7-enoyl, n-C14:1)  (cytosol)
   Genes: WP_093365661.1

30. Phosphatidate phosphatase (n-C14:1)
   H2O + 1,2-ditetradec-7-enoyl-sn-glycerol 3-phosphate -> 1,2-Diacyl-sn-glycerol (ditetradec-7-enoyl, n-C14:1) + Phosphate  (cytosol)

31. Diacylglycerol kinase (n-C14:1)
   1,2-Diacyl-sn-glycerol (ditetradec-7-enoyl, n-C14:1) + ATP -> ADP + H+ + 1,2-ditetradec-7-enoyl-sn-glycerol 3-phosphate  (cytosol)
   Genes: WP_093366374.1

32. Glycerol-3-phosphate acyltransferase (C16:0), EC 2.3.1.15
   Glycerol 3-phosphate + Palmitoyl-ACP (n-C16:0ACP) -> 1-hexadecanoyl-sn-glycerol 3-phosphate + Acyl carrier protein  (cytosol)
   Genes: WP_093367848.1

33. 1-hexadecanoyl-sn-glycerol 3-phosphate O-acyltransferase (n-C16:0), EC 2.3.1.51
   1-hexadecanoyl-sn-glycerol 3-phosphate + Palmitoyl-ACP (n-C16:0ACP) -> Acyl carrier protein + 1,2-dihexadecanoyl-sn-glycerol 3-phosphate  (cytosol)
   Genes: WP_093363959.1 or WP_093368055.1

34. CDP-diacylglycerol synthetase (n-C16:0), EC 2.7.7.41
   CTP + H+ + 1,2-dihexadecanoyl-sn-glycerol 3-phosphate -> CDP-1,2-dihexadecanoylglycerol + Diphosphate  (cytosol)
   Genes: WP_093366210.1

35. Phosphatidylglycerol synthase (n-C16:0), EC 2.7.8.5
   CDP-1,2-dihexadecanoylglycerol + Glycerol 3-phosphate -> CMP + H+ + Phosphatidylglycerophosphate (dihexadecanoyl, n-C16:0)  (cytosol)

36. Phosphatidylserine syntase (n-C16:0), EC 2.7.8.8
   CDP-1,2-dihexadecanoylglycerol + L-Serine -> CMP + H+ + Phosphatidylserine (dihexadecanoyl, n-C16:0)  (cytosol)

37. Phosphatidylserine decarboxylase (n-C16:0), EC 4.1.1.65
   H+ + Phosphatidylserine (dihexadecanoyl, n-C16:0) -> CO2 + Phosphatidylethanolamine (dihexadecanoyl, n-C16:0)  (cytosol)
   Genes: WP_093365661.1

38. Phosphatidate phosphatase (n-C16:0), EC 3.1.3.4
   H2O + 1,2-dihexadecanoyl-sn-glycerol 3-phosphate -> 1,2-Diacyl-sn-glycerol (dihexadecanoyl, n-C16:0) + Phosphate  (cytosol)

39. Diacylglycerol kinase (n-C16:0), EC 2.7.1.107
   1,2-Diacyl-sn-glycerol (dihexadecanoyl, n-C16:0) + ATP -> ADP + H+ + 1,2-dihexadecanoyl-sn-glycerol 3-phosphate  (cytosol)
   Genes: WP_093366374.1

40. Glycerol-3-phosphate acyltransferase (C16:1), EC 2.3.1.15
   Glycerol 3-phosphate + Cis-hexadec-9-enoyl-[acyl-carrier protein] (n-C16:1) -> 1-hexadec-9-enoyl-sn-glycerol 3-phosphate + Acyl carrier protein  (cytosol)
   Genes: WP_093367848.1

41. 1-hexadec-7-enoyl-sn-glycerol 3-phosphate O-acyltransferase (n-C16:1), EC 2.3.1.51
   1-hexadec-9-enoyl-sn-glycerol 3-phosphate + Cis-hexadec-9-enoyl-[acyl-carrier protein] (n-C16:1) -> Acyl carrier protein + 1,2-dihexadec-9-enoyl-sn-glycerol 3-phosphate  (cytosol)
   Genes: WP_093363959.1 or WP_093368055.1

42. CDP-diacylglycerol synthetase (n-C16:1), EC 2.7.7.41
   CTP + H+ + 1,2-dihexadec-9-enoyl-sn-glycerol 3-phosphate -> CDP-1,2-dihexadec-9-enoylglycerol + Diphosphate  (cytosol)
   Genes: WP_093366210.1

43. Phosphatidylglycerol synthase (n-C16:1), EC 2.7.8.5
   CDP-1,2-dihexadec-9-enoylglycerol + Glycerol 3-phosphate -> CMP + H+ + Phosphatidylglycerophosphate (dihexadec-9-enoyl, n-C16:1)  (cytosol)

44. Phosphatidylglycerol phosphate phosphatase (n-C16:1), EC 3.1.3.27
   H2O + Phosphatidylglycerophosphate (dihexadec-9-enoyl, n-C16:1) -> Phosphatidylglycerol (dihexadec-9-enoyl, n-C16:1) + Phosphate  (cytosol)

45. Phosphatidylserine syntase (n-C16:1), EC 2.7.8.8
   CDP-1,2-dihexadec-9-enoylglycerol + L-Serine -> CMP + H+ + Phosphatidylserine (dihexadec-9-enoyl, n-C16:1)  (cytosol)

46. Phosphatidylserine decarboxylase (n-C16:1), EC 4.1.1.65
   H+ + Phosphatidylserine (dihexadec-9-enoyl, n-C16:1) -> CO2 + Phosphatidylethanolamine (dihexadec-9enoyl, n-C16:1)  (cytosol)
   Genes: WP_093365661.1

47. Phosphatidate phosphatase (n-C16:1)
   H2O + 1,2-dihexadec-9-enoyl-sn-glycerol 3-phosphate -> 1,2-Diacyl-sn-glycerol (dihexadec-9-enoyl, n-C16:1) + Phosphate  (cytosol)

48. Diacylglycerol kinase (n-C16:1)
   1,2-Diacyl-sn-glycerol (dihexadec-9-enoyl, n-C16:1) + ATP -> ADP + H+ + 1,2-dihexadec-9-enoyl-sn-glycerol 3-phosphate  (cytosol)
   Genes: WP_093366374.1

49. Glycerol-3-phosphate acyltransferase (C18:0), EC 2.3.1.15
   Glycerol 3-phosphate + Octadecanoyl-ACP (n-C18:0ACP) -> 1-octadecanoyl-sn-glycerol 3-phosphate + Acyl carrier protein  (cytosol)
   Genes: WP_093367848.1

50. 1-octadecanoyl-sn-glycerol 3-phosphate O-acyltransferase (n-C18:0), EC 2.3.1.51
   1-octadecanoyl-sn-glycerol 3-phosphate + Octadecanoyl-ACP (n-C18:0ACP) -> Acyl carrier protein + 1,2-dioctadecanoyl-sn-glycerol 3-phosphate  (cytosol)
   Genes: WP_093363959.1 or WP_093368055.1

51. CDP-diacylglycerol synthetase (n-C18:0), EC 2.7.7.41
   CTP + H+ + 1,2-dioctadecanoyl-sn-glycerol 3-phosphate -> CDP-1,2-dioctadecanoylglycerol + Diphosphate  (cytosol)
   Genes: WP_093366210.1

52. Phosphatidylglycerol synthase (n-C18:0), EC 2.7.8.5
   CDP-1,2-dioctadecanoylglycerol + Glycerol 3-phosphate -> CMP + H+ + Phosphatidylglycerophosphate (dioctadecanoyl, n-C18:0)  (cytosol)

53. Phosphatidylserine syntase (n-C18:0), EC 2.7.8.8
   CDP-1,2-dioctadecanoylglycerol + L-Serine -> CMP + H+ + Phosphatidylserine (dioctadecanoyl, n-C18:0)  (cytosol)

54. Phosphatidylserine decarboxylase (n-C18:0), EC 4.1.1.65
   H+ + Phosphatidylserine (dioctadecanoyl, n-C18:0) -> CO2 + Phosphatidylethanolamine (dioctadecanoyl, n-C18:0)  (cytosol)
   Genes: WP_093365661.1

55. Phosphatidate phosphatase (n-C18:0)
   H2O + 1,2-dioctadecanoyl-sn-glycerol 3-phosphate -> 1,2-Diacyl-sn-glycerol (dioctadecanoyl, n-C18:0) + Phosphate  (cytosol)

56. Diacylglycerol kinase (n-C18:0)
   1,2-Diacyl-sn-glycerol (dioctadecanoyl, n-C18:0) + ATP -> ADP + H+ + 1,2-dioctadecanoyl-sn-glycerol 3-phosphate  (cytosol)
   Genes: WP_093366374.1

57. Glycerol-3-phosphate acyltransferase (C18:1), EC 2.3.1.15
   Glycerol 3-phosphate + Cis-octadec-11-enoyl-[acyl-carrier protein] (n-C18:1) -> 1-octadec-11-enoyl-sn-glycerol 3-phosphate + Acyl carrier protein  (cytosol)
   Genes: WP_093367848.1

58. 1-octadec-7-enoyl-sn-glycerol 3-phosphate O-acyltransferase (n-C18:1), EC 2.3.1.51
   1-octadec-11-enoyl-sn-glycerol 3-phosphate + Cis-octadec-11-enoyl-[acyl-carrier protein] (n-C18:1) -> Acyl carrier protein + 1,2-dioctadec-11-enoyl-sn-glycerol 3-phosphate  (cytosol)
   Genes: WP_093363959.1 or WP_093368055.1

59. CDP-diacylglycerol synthetase (n-C18:1), EC 2.7.7.41
   CTP + H+ + 1,2-dioctadec-11-enoyl-sn-glycerol 3-phosphate -> CDP-1,2-dioctadec-11-enoylglycerol + Diphosphate  (cytosol)
   Genes: WP_093366210.1

60. Phosphatidylglycerol synthase (n-C18:1), EC 2.7.8.5
   CDP-1,2-dioctadec-11-enoylglycerol + Glycerol 3-phosphate -> CMP + H+ + Phosphatidylglycerophosphate (dioctadec-11-enoyl, n-C18:1)  (cytosol)

61. Phosphatidylserine syntase (n-C18:1), EC 2.7.8.8
   CDP-1,2-dioctadec-11-enoylglycerol + L-Serine -> CMP + H+ + Phosphatidylserine (dioctadec-11-enoyl, n-C18:1)  (cytosol)

62. Phosphatidylserine decarboxylase (n-C18:1), EC 4.1.1.65
   H+ + Phosphatidylserine (dioctadec-11-enoyl, n-C18:1) -> CO2 + Phosphatidylethanolamine (dioctadec-11-enoyl, n-C18:1)  (cytosol)
   Genes: WP_093365661.1

63. Phosphatidate phosphatase (n-C18:1)
   H2O + 1,2-dioctadec-11-enoyl-sn-glycerol 3-phosphate -> 1,2-Diacyl-sn-glycerol (dioctadec-11-enoyl, n-C18:1) + Phosphate  (cytosol)

64. Diacylglycerol kinase (n-C18:1)
   1,2-Diacyl-sn-glycerol (dioctadec-11-enoyl, n-C18:1) + ATP -> ADP + H+ + 1,2-dioctadec-11-enoyl-sn-glycerol 3-phosphate  (cytosol)
   Genes: WP_093366374.1

65. Glycerol-3-phosphate dehydrogenase (NAD), EC 1.1.1.94
   Glycerol 3-phosphate + NAD+ <-> Dihydroxyacetone phosphate + H+ + NADH  (cytosol)
   Genes: WP_093367990.1

66. Glycerophosphodiester phosphodiesterase (Glycerophosphoglycerol), EC 3.1.4.46
   Glycerophosphoglycerol + H2O -> Glycerol + Glycerol 3-phosphate + H+  (cytosol)
   Genes: WP_093365863.1

67. Phosphatidylglycerol phosphate phosphatase (periplasm, n-C14:0), EC 3.1.3.27
   H2O + Phosphatidylglycerophosphate (didodecanoyl, n-C12:0) -> Phosphatidylglycerol (didodecanoyl, n-C12:0) + Phosphate  (periplasm)

68. Phospholipase A1 (phosphatidylglycerol, n-C12:0) (periplasm)
   H2O + Phosphatidylglycerol (didodecanoyl, n-C12:0) -> 2-Acyl-sn-glycero-3-phosphoglycerol (n-C12:0) + Dodecanoate (n-C12:0) + H+  (periplasm)
   Genes: WP_093366112.1

69. Phospholipase A2 (phosphatidylglycerol, n-C12:0) (periplasm)
   H2O + Phosphatidylglycerol (didodecanoyl, n-C12:0) -> 1-Acyl-sn-glycero-3-phosphoglycerol (n-C12:0) + Dodecanoate (n-C12:0) + H+  (periplasm)
   Genes: WP_093366112.1

70. Lysophospholipase L1 (2-acylglycerophosphoglycerol, n-C12:0) (periplasm)
   1-Acyl-sn-glycero-3-phosphoglycerol (n-C12:0) + H2O -> Dodecanoate (n-C12:0) + Glycerophosphoglycerol + H+  (periplasm)
   Genes: WP_093365328.1

71. Glycerophosphodiester phosphodiesterase (Glycerophosphoglycerol), EC 3.1.4.46
   Glycerophosphoglycerol + H2O -> Glycerol + Glycerol 3-phosphate + H+  (periplasm)

72. Phosphatidylglycerol phosphate phosphatase (periplasm, n-C14:0)
   H2O + Phosphatidylglycerophosphate (ditetradecanoyl, n-C14:0) -> Phosphatidylglycerol (ditetradecanoyl, n-C14:0) + Phosphate  (periplasm)

73. Phospholipase A1 (phosphatidylglycerol, n-C14:0) (periplasm)
   H2O + Phosphatidylglycerol (ditetradecanoyl, n-C14:0) -> 2-Acyl-sn-glycero-3-phosphoglycerol (n-C14:0) + H+ + Tetradecanoate (n-C14:0)  (periplasm)
   Genes: WP_093366112.1

74. Phospholipase A2 (phosphatidylglycerol, n-C14:0) (periplasm)
   H2O + Phosphatidylglycerol (ditetradecanoyl, n-C14:0) -> 1-Acyl-sn-glycero-3-phosphoglycerol (n-C14:0) + H+ + Tetradecanoate (n-C14:0)  (periplasm)
   Genes: WP_093366112.1

75. Lysophospholipase L1 (2-acylglycerophosphoglycerol, n-C14:0) (periplasm)
   1-Acyl-sn-glycero-3-phosphoglycerol (n-C14:0) + H2O -> Glycerophosphoglycerol + H+ + Tetradecanoate (n-C14:0)  (periplasm)
   Genes: WP_093365328.1

76. Phosphatidylglycerol phosphate phosphatase (periplasm, n-C14:1)
   H2O + Phosphatidylglycerophosphate (ditetradec-7-enoyl, n-C14:1) -> Phosphatidylglycerol (ditetradec-7-enoyl, n-C14:1) + Phosphate  (periplasm)

77. Phospholipase A1 (phosphatidylglycerol, n-C14:1) (periplasm)
   H2O + Phosphatidylglycerol (ditetradec-7-enoyl, n-C14:1) -> 2-Acyl-sn-glycero-3-phosphoglycerol (n-C14:1) + H+ + Tetradecenoate (n-C14:1)  (periplasm)
   Genes: WP_093366112.1

78. Phospholipase A2 (phosphatidylglycerol, n-C14:1) (periplasm)
   H2O + Phosphatidylglycerol (ditetradec-7-enoyl, n-C14:1) -> 1-Acyl-sn-glycero-3-phosphoglycerol (n-C14:1) + H+ + Tetradecenoate (n-C14:1)  (periplasm)
   Genes: WP_093366112.1

79. Lysophospholipase L1 (2-acylglycerophosphoglycerol, n-C14:1) (periplasm)
   1-Acyl-sn-glycero-3-phosphoglycerol (n-C14:1) + H2O -> Glycerophosphoglycerol + H+ + Tetradecenoate (n-C14:1)  (periplasm)
   Genes: WP_093365328.1

80. Phosphatidylglycerol phosphate phosphatase (periplasm, n-C16:0), EC 3.1.3.27
   H2O + Phosphatidylglycerophosphate (dihexadecanoyl, n-C16:0) -> Phosphatidylglycerol (dihexadecanoyl, n-C16:0) + Phosphate  (periplasm)

81. Phospholipase A1 (phosphatidylglycerol, n-C16:0) (periplasm)
   H2O + Phosphatidylglycerol (dihexadecanoyl, n-C16:0) -> 2-Acyl-sn-glycero-3-phosphoglycerol (n-C16:0) + H+ + Hexadecanoate (n-C16:0)  (periplasm)
   Genes: WP_093366112.1

82. Phospholipase A2 (phosphatidylglycerol, n-C16:0) (periplasm)
   H2O + Phosphatidylglycerol (dihexadecanoyl, n-C16:0) -> 1-Acyl-sn-glycero-3-phosphoglycerol (n-C16:0) + H+ + Hexadecanoate (n-C16:0)  (periplasm)
   Genes: WP_093366112.1

83. Lysophospholipase L1 (2-acylglycerophosphoglycerol, n-C16:0) (periplasm)
   1-Acyl-sn-glycero-3-phosphoglycerol (n-C16:0) + H2O -> Glycerophosphoglycerol + H+ + Hexadecanoate (n-C16:0)  (periplasm)
   Genes: WP_093365328.1

84. Phosphatidylglycerol phosphate phosphatase (periplasm, n-C16:1), EC 3.1.3.27
   H2O + Phosphatidylglycerophosphate (dihexadec-9-enoyl, n-C16:1) -> Phosphatidylglycerol (dihexadec-9-enoyl, n-C16:1) + Phosphate  (periplasm)

85. Phospholipase A2 (phosphatidylglycerol, n-C16:1) (periplasm)
   H2O + Phosphatidylglycerol (dihexadec-9-enoyl, n-C16:1) -> 1-Acyl-sn-glycero-3-phosphoglycerol (n-C16:1) + H+ + Hexadecenoate (n-C16:1)  (periplasm)
   Genes: WP_093366112.1

86. Lysophospholipase L1 (2-acylglycerophosphoglycerol, n-C16:1) (periplasm)
   1-Acyl-sn-glycero-3-phosphoglycerol (n-C16:1) + H2O -> Glycerophosphoglycerol + H+ + Hexadecenoate (n-C16:1)  (periplasm)
   Genes: WP_093365328.1

87. Phosphatidylglycerol phosphate phosphatase (periplasm, n-C18:0), EC 3.1.3.27
   H2O + Phosphatidylglycerophosphate (dioctadecanoyl, n-C18:0) -> Phosphatidylglycerol (dioctadecanoyl, n-C18:0) + Phosphate  (periplasm)

88. Phospholipase A1 (phosphatidylglycerol, n-C18:0) (periplasm)
   H2O + Phosphatidylglycerol (dioctadecanoyl, n-C18:0) -> 2-Acyl-sn-glycero-3-phosphoglycerol (n-C18:0) + H+ + Octadecanoate (n-C18:0)  (periplasm)
   Genes: WP_093366112.1

89. Phospholipase A2 (phosphatidylglycerol, n-C18:0) (periplasm)
   H2O + Phosphatidylglycerol (dioctadecanoyl, n-C18:0) -> 1-Acyl-sn-glycero-3-phosphoglycerol (n-C18:0) + H+ + Octadecanoate (n-C18:0)  (periplasm)
   Genes: WP_093366112.1

90. Lysophospholipase L1 (2-acylglycerophosphoglycerol, n-C18:0) (periplasm)
   1-Acyl-sn-glycero-3-phosphoglycerol (n-C18:0) + H2O -> Glycerophosphoglycerol + H+ + Octadecanoate (n-C18:0)  (periplasm)
   Genes: WP_093365328.1

91. Phosphatidylglycerol phosphate phosphatase (periplasm, n-C18:1), EC 3.1.3.27
   H2O + Phosphatidylglycerophosphate (dioctadec-11-enoyl, n-C18:1) -> Phosphatidylglycerol (dioctadec-11-enoyl, n-C18:1) + Phosphate  (periplasm)

92. Phospholipase A1 (phosphatidylglycerol, n-C18:1) (periplasm)
   H2O + Phosphatidylglycerol (dioctadec-11-enoyl, n-C18:1) -> 2-Acyl-sn-glycero-3-phosphoglycerol (n-C18:1) + H+ + Octadecenoate (n-C18:1)  (periplasm)
   Genes: WP_093366112.1

93. Phospholipase A2 (phosphatidylglycerol, n-C18:1) (periplasm)
   H2O + Phosphatidylglycerol (dioctadec-11-enoyl, n-C18:1) -> 1-Acyl-sn-glycero-3-phosphoglycerol (n-C18:1) + H+ + Octadecenoate (n-C18:1)  (periplasm)
   Genes: WP_093366112.1

94. Lysophospholipase L1 (2-acylglycerophosphoglycerol, n-C18:1) (periplasm)
   1-Acyl-sn-glycero-3-phosphoglycerol (n-C18:1) + H2O -> Glycerophosphoglycerol + H+ + Octadecenoate (n-C18:1)  (periplasm)
   Genes: WP_093365328.1

95. Phospholipase A2 (phosphatidate, n-C12:0) (periplasm), EC 3.1.1.4
   H2O + 1,2-didodecanoyl-sn-glycerol 3-phosphate -> 1-dodecanoyl-sn-glycerol 3-phosphate + Dodecanoate (n-C12:0) + H+  (periplasm)
   Genes: WP_093366112.1

96. Lysophospholipase L1 (2-acylglycerophosphotidate, n-C12:0) (periplasm), EC 3.1.1.5
   1-dodecanoyl-sn-glycerol 3-phosphate + H2O -> Dodecanoate (n-C12:0) + Glycerol 3-phosphate + H+  (periplasm)
   Genes: WP_093365328.1

97. Phospholipase A2 (phosphatidate, n-C14:0) (periplasm), EC 3.1.1.4
   H2O + 1,2-ditetradecanoyl-sn-glycerol 3-phosphate -> 1-tetradecanoyl-sn-glycerol 3-phosphate + H+ + Tetradecanoate (n-C14:0)  (periplasm)
   Genes: WP_093366112.1

98. Lysophospholipase L1 (2-acylglycerophosphotidate, n-C14:0) (periplasm), EC 3.1.1.5
   1-tetradecanoyl-sn-glycerol 3-phosphate + H2O -> Glycerol 3-phosphate + H+ + Tetradecanoate (n-C14:0)  (periplasm)
   Genes: WP_093365328.1

99. Phospholipase A2 (phosphatidate, n-C14:1) (periplasm), EC 3.1.1.4
   H2O + 1,2-ditetradec-7-enoyl-sn-glycerol 3-phosphate -> 1-tetradec-7-enoyl-sn-glycerol 3-phosphate + H+ + Tetradecenoate (n-C14:1)  (periplasm)
   Genes: WP_093366112.1

100. Lysophospholipase L1 (2-acylglycerophosphotidate, n-C14:1) (periplasm), EC 3.1.1.5
   1-tetradec-7-enoyl-sn-glycerol 3-phosphate + H2O -> Glycerol 3-phosphate + H+ + Tetradecenoate (n-C14:1)  (periplasm)
   Genes: WP_093365328.1

101. Phospholipase A2 (phosphatidate, n-C16:0) (periplasm), EC 3.1.1.4
   H2O + 1,2-dihexadecanoyl-sn-glycerol 3-phosphate -> 1-hexadecanoyl-sn-glycerol 3-phosphate + H+ + Hexadecanoate (n-C16:0)  (periplasm)
   Genes: WP_093366112.1

102. Lysophospholipase L1 (2-acylglycerophosphotidate, n-C16:0) (periplasm), EC 3.1.1.5
   1-hexadecanoyl-sn-glycerol 3-phosphate + H2O -> Glycerol 3-phosphate + H+ + Hexadecanoate (n-C16:0)  (periplasm)
   Genes: WP_093365328.1

103. Phospholipase A2 (phosphatidate, n-C16:1) (periplasm)
   H2O + 1,2-dihexadec-9-enoyl-sn-glycerol 3-phosphate -> 1-hexadec-9-enoyl-sn-glycerol 3-phosphate + H+ + Hexadecenoate (n-C16:1)  (periplasm)
   Genes: WP_093366112.1

104. Lysophospholipase L1 (2-acylglycerophosphotidate, n-C16:1) (periplasm)
   1-hexadec-9-enoyl-sn-glycerol 3-phosphate + H2O -> Glycerol 3-phosphate + H+ + Hexadecenoate (n-C16:1)  (periplasm)
   Genes: WP_093365328.1

105. Phospholipase A2 (phosphatidate, n-C18:0) (periplasm), EC 3.1.1.4
   H2O + 1,2-dioctadecanoyl-sn-glycerol 3-phosphate -> 1-octadecanoyl-sn-glycerol 3-phosphate + H+ + Octadecanoate (n-C18:0)  (periplasm)
   Genes: WP_093366112.1

106. Lysophospholipase L1 (2-acylglycerophosphotidate, n-C18:0) (periplasm), EC 3.1.1.5
   1-octadecanoyl-sn-glycerol 3-phosphate + H2O -> Glycerol 3-phosphate + H+ + Octadecanoate (n-C18:0)  (periplasm)
   Genes: WP_093365328.1

107. Phospholipase A2 (phosphatidate, n-C18:1) (periplasm)
   H2O + 1,2-dioctadec-11-enoyl-sn-glycerol 3-phosphate -> 1-octadec-11-enoyl-sn-glycerol 3-phosphate + H+ + Octadecenoate (n-C18:1)  (periplasm)
   Genes: WP_093366112.1

108. Lysophospholipase L1 (2-acylglycerophosphotidate, n-C18:1) (periplasm)
   1-octadec-11-enoyl-sn-glycerol 3-phosphate + H2O -> Glycerol 3-phosphate + H+ + Octadecenoate (n-C18:1)  (periplasm)
   Genes: WP_093365328.1

109. Phospholipase A2 (phosphatidylethanolamine, n-C12:0) (periplasm)
   H2O + Phosphatidylethanolamine (didodecanoyl, n-C12:0) -> 1-Acyl-sn-glycero-3-phosphoethanolamine (n-C12:0) + Dodecanoate (n-C12:0) + H+  (periplasm)
   Genes: WP_093366112.1

110. Lysophospholipase L1 (2-acylglycerophosphoethanolamine, n-C12:0) (periplasm)
   1-Acyl-sn-glycero-3-phosphoethanolamine (n-C12:0) + H2O -> Dodecanoate (n-C12:0) + Sn-Glycero-3-phosphoethanolamine + H+  (periplasm)
   Genes: WP_093365328.1

111. Phospholipase A2 (phosphatidylethanolamine, n-C14:0) (periplasm)
   H2O + Phosphatidylethanolamine (ditetradecanoyl, n-C14:0) -> 1-Acyl-sn-glycero-3-phosphoethanolamine (n-C14:0) + H+ + Tetradecanoate (n-C14:0)  (periplasm)
   Genes: WP_093366112.1

112. Lysophospholipase L1 (2-acylglycerophosphoethanolamine, n-C14:0) (periplasm)
   1-Acyl-sn-glycero-3-phosphoethanolamine (n-C14:0) + H2O -> Sn-Glycero-3-phosphoethanolamine + H+ + Tetradecanoate (n-C14:0)  (periplasm)
   Genes: WP_093365328.1

113. Phospholipase A2 (phosphatidylethanolamine, n-C14:1) (periplasm)
   H2O + Phosphatidylethanolamine (ditetradec-7-enoyl, n-C14:1) -> 1-Acyl-sn-glycero-3-phosphoethanolamine (n-C14:1) + H+ + Tetradecenoate (n-C14:1)  (periplasm)
   Genes: WP_093366112.1

114. Lysophospholipase L1 (2-acylglycerophosphoethanolamine, n-C14:1) (periplasm)
   1-Acyl-sn-glycero-3-phosphoethanolamine (n-C14:1) + H2O -> Sn-Glycero-3-phosphoethanolamine + H+ + Tetradecenoate (n-C14:1)  (periplasm)
   Genes: WP_093365328.1

115. Phospholipase A2 (phosphatidylethanolamine, n-C16:0) (periplasm)
   H2O + Phosphatidylethanolamine (dihexadecanoyl, n-C16:0) -> 1-Acyl-sn-glycero-3-phosphoethanolamine (n-C16:0) + H+ + Hexadecanoate (n-C16:0)  (periplasm)
   Genes: WP_093366112.1

116. Lysophospholipase L1 (2-acylglycerophosphoethanolamine, n-C16:0) (periplasm)
   1-Acyl-sn-glycero-3-phosphoethanolamine (n-C16:0) + H2O -> Sn-Glycero-3-phosphoethanolamine + H+ + Hexadecanoate (n-C16:0)  (periplasm)
   Genes: WP_093365328.1

117. Phospholipase A2 (phosphatidylethanolamine, n-C16:1) (periplasm)
   H2O + Phosphatidylethanolamine (dihexadec-9enoyl, n-C16:1) -> 1-Acyl-sn-glycero-3-phosphoethanolamine (n-C16:1) + H+ + Hexadecenoate (n-C16:1)  (periplasm)
   Genes: WP_093366112.1

118. Lysophospholipase L1 (2-acylglycerophosphoethanolamine, n-C16:1) (periplasm)
   1-Acyl-sn-glycero-3-phosphoethanolamine (n-C16:1) + H2O -> Sn-Glycero-3-phosphoethanolamine + H+ + Hexadecenoate (n-C16:1)  (periplasm)
   Genes: WP_093365328.1

119. Phospholipase A2 (phosphatidylethanolamine, n-C18:0) (periplasm)
   H2O + Phosphatidylethanolamine (dioctadecanoyl, n-C18:0) -> 1-Acyl-sn-glycero-3-phosphoethanolamine (n-C18:0) + H+ + Octadecanoate (n-C18:0)  (periplasm)
   Genes: WP_093366112.1

120. Lysophospholipase L1 (2-acylglycerophosphoethanolamine, n-C18:0) (periplasm)
   1-Acyl-sn-glycero-3-phosphoethanolamine (n-C18:0) + H2O -> Sn-Glycero-3-phosphoethanolamine + H+ + Octadecanoate (n-C18:0)  (periplasm)
   Genes: WP_093365328.1

121. Phospholipase A2 (phosphatidylethanolamine, n-C18:1) (periplasm)
   H2O + Phosphatidylethanolamine (dioctadec-11-enoyl, n-C18:1) -> 1-Acyl-sn-glycero-3-phosphoethanolamine (n-C18:1) + H+ + Octadecenoate (n-C18:1)  (periplasm)
   Genes: WP_093366112.1

122. Lysophospholipase L1 (2-acylglycerophosphoethanolamine, n-C18:1) (periplasm)
   1-Acyl-sn-glycero-3-phosphoethanolamine (n-C18:1) + H2O -> Sn-Glycero-3-phosphoethanolamine + H+ + Octadecenoate (n-C18:1)  (periplasm)
   Genes: WP_093365328.1

Genes: WP_093363959.1, WP_093368055.1, WP_093366374.1, WP_093366210.1, WP_093367848.1, WP_093367990.1, WP_093365863.1, WP_093365328.1, WP_093366112.1, WP_093365661.1